Streptomycin biosynthesis - Sphingomonas radiodurans
KEGG pathway srad00521
Organism: Sphingomonas radiodurans (Prokaryotes > Bacteria > Alphaproteobacteria > Sphingomonas)
Genes are placed on KEGG's reference pathway by orthology. The organism may not use every step.
Class: Metabolism > Biosynthesis of other secondary metabolites

[dTDP-L-Rha biosynthesis, Glc-1P => dTDP-L-Rha (module M00793, complete in this genome)]
1) D-Glucose 1-phosphate => dTDP-glucose. dTTP + D-Glucose 1-phosphate <=> Diphosphate + dTDP-glucose (R02328, EC 2.7.7.24). Catalysed by glucose-1-phosphate thymidylyltransferase: rfbA (LLW23_09420).
2) dTDP-glucose => dTDP-4-oxo-6-deoxy-D-glucose. dTDP-glucose <=> dTDP-4-oxo-6-deoxy-D-glucose + H2O (R06513, EC 4.2.1.46). Catalysed by dTDP-glucose 4,6-dehydratase: rfbB (LLW23_09430).
3) dTDP-4-oxo-6-deoxy-D-glucose <=> dTDP-4-dehydro-beta-L-rhamnose (R06514, EC 5.1.3.13). Catalysed by dTDP-4-dehydrorhamnose 3,5-epimerase: rfbC (LLW23_09435).
4) dTDP-4-dehydro-beta-L-rhamnose => dTDP-L-rhamnose. dTDP-L-rhamnose + NADP+ <=> dTDP-4-dehydro-beta-L-rhamnose + NADPH + H+ (R02777, EC 1.1.1.133). Catalysed by dTDP-4-dehydrorhamnose reductase: LLW23_08650, rfbD (LLW23_09425).

[Further reactions]
D-Glucose 1-phosphate <=> D-Glucose 6-phosphate (R08639, EC 5.4.2.2). Catalysed by phosphoglucomutase: LLW23_02035.
D-Glucose 6-phosphate <=> 1D-myo-Inositol 3-phosphate (R07324, EC 5.5.1.4). Catalysed by myo-inositol-1-phosphate synthase: LLW23_02190.
1D-myo-Inositol 3-phosphate => myo-Inositol. 1D-myo-Inositol 3-phosphate + H2O <=> myo-Inositol + Orthophosphate (R01187, EC 3.1.3.25). Catalysed by myo-inositol-1(or 4)-monophosphatase: LLW23_14265, LLW23_17405.
D-Glucose => D-Glucose 6-phosphate. ATP + D-Glucose <=> ADP + D-Glucose 6-phosphate (R00299, EC 2.7.1.2). Catalysed by glucokinase: glk (LLW23_16710).

[Modules complete in this genome]
dTDP-L-Rha biosynthesis, Glc-1P => dTDP-L-Rha (M00793)
